Sphingolipid metabolism - Paenibacillus cellulosilyticus
KEGG pathway pcel00600
Organism: Paenibacillus cellulosilyticus (Prokaryotes > Bacteria > Bacilli > Paenibacillus)
Derived from the reference map by orthology, which does not show that the pathway is active here.
Class: Metabolism > Lipid metabolism

Reactions
- Digalactosylceramide => Galactosylceramide. Digalactosylceramide + H2O <=> Galactosylceramide + D-Galactose (R04019, EC 3.2.1.22). Catalysed by alpha-galactosidase: HUB94_25565, HUB94_25880, HUB94_26745, HUB94_09175, HUB94_12405.
- Glucosylceramide => N-Acylsphingosine. Glucosylceramide + H2O <=> D-Glucose + N-Acylsphingosine (R01498, EC 3.2.1.45). Catalysed by glucosylceramidase: HUB94_21025, HUB94_05550, HUB94_05555, HUB94_05565.
- Lactosylceramide => Glucosylceramide. Lactosylceramide + H2O <=> Glucosylceramide + D-Galactose (R03355, EC 3.2.1.23). Catalysed by beta-galactosidase: HUB94_01805, HUB94_21730, HUB94_24665, HUB94_08475, HUB94_09000.
- alpha-D-Galactosyl-(1->4)-beta-D-galactosyl-(1->4)-beta-D-glucosyl-(1<->1)-ceramide => Lactosylceramide. alpha-D-Galactosyl-(1->4)-beta-D-galactosyl-(1->4)-beta-D-glucosyl-(1<->1)-ceramide + H2O <=> D-Galactose + Lactosylceramide (R03618, EC 3.2.1.22). Catalysed by alpha-galactosidase: HUB94_25565, HUB94_25880, HUB94_26745, HUB94_09175, HUB94_12405.
- D-Glucosylsphingosine => Sphingosine. D-Glucosylsphingosine + H2O <=> D-Glucose + Sphingosine (R13178, EC 3.2.1.45). Catalysed by glucosylceramidase: HUB94_21025, HUB94_05550, HUB94_05555, HUB94_05565.
